# Streptomycin biosynthesis - Amycolatopsis orientalis
KEGG pathway aori00521
Organism: Amycolatopsis orientalis (Prokaryotes > Bacteria > Actinomycetota > Amycolatopsis)
Genes are placed on KEGG's reference pathway by orthology. The organism may not use every step.
Class: Metabolism > Biosynthesis of other secondary metabolites

## dTDP-L-Rha biosynthesis, Glc-1P => dTDP-L-Rha (module M00793, complete in this genome)
(1) D-Glucose 1-phosphate => dTDP-glucose. dTTP + D-Glucose 1-phosphate <=> Diphosphate + dTDP-glucose (R02328, EC 2.7.7.24). Catalysed by glucose-1-phosphate thymidylyltransferase: SD37_34290, SD37_38295.
(2) dTDP-glucose => dTDP-4-oxo-6-deoxy-D-glucose. dTDP-glucose <=> dTDP-4-oxo-6-deoxy-D-glucose + H2O (R06513, EC 4.2.1.46). Catalysed by dTDP-glucose 4,6-dehydratase: SD37_36230, SD37_16260.
(3) dTDP-4-oxo-6-deoxy-D-glucose <=> dTDP-4-dehydro-beta-L-rhamnose (R06514, EC 5.1.3.13). Catalysed by dTDP-4-dehydrorhamnose 3,5-epimerase: SD37_38365.
(4) dTDP-4-dehydro-beta-L-rhamnose => dTDP-L-rhamnose. dTDP-L-rhamnose + NADP+ <=> dTDP-4-dehydro-beta-L-rhamnose + NADPH + H+ (R02777, EC 1.1.1.133). Catalysed by dTDP-4-dehydrorhamnose reductase: SD37_36225.

## Further reactions
- D-Glucose 6-phosphate <=> 1D-myo-Inositol 3-phosphate (R07324, EC 5.5.1.4). Catalysed by myo-inositol-1-phosphate synthase: SD37_34095, SD37_00455.
- 1D-myo-Inositol 3-phosphate => myo-Inositol. 1D-myo-Inositol 3-phosphate + H2O <=> myo-Inositol + Orthophosphate (R01187, EC 3.1.3.25). Catalysed by myo-inositol-1(or 4)-monophosphatase: SD37_34580, SD37_38655, SD37_13995.
- myo-Inositol => 2,4,6/3,5-Pentahydroxycyclohexanone. myo-Inositol + NAD+ <=> 2,4,6/3,5-Pentahydroxycyclohexanone + NADH + H+ (R01183, EC 1.1.1.18). Catalysed by myo-inositol 2-dehydrogenase / D-chiro-inositol 1-dehydrogenase: SD37_29355.
- D-Glucose => D-Glucose 6-phosphate. ATP + D-Glucose <=> ADP + D-Glucose 6-phosphate (R00299, EC 2.7.1.2). Catalysed by glucokinase: SD37_32695, SD37_13135.

## Modules complete in this genome
- dTDP-L-Rha biosynthesis, Glc-1P => dTDP-L-Rha (M00793)
